Organism: Desulfofundulus thermobenzoicus. Proteins placed by automatic annotation (unreviewed entries).

Sub-pathway: L-glutamate 5-semialdehyde from L-glutamate
Step 1 of 2: glutamate 5-kinase (EC 2.7.2.11). Genes: proB (GFC01_16490, A0A6N7IUR3)
  L-glutamate + ATP = L-glutamyl 5-phosphate + ADP [RHEA:14877]
Step 2 of 2: glutamate-5-semialdehyde dehydrogenase (EC 1.2.1.41). Genes: proA (GFC01_16495, A0A6N7IUM9)
  L-glutamate 5-semialdehyde + phosphate + NADP(+) = L-glutamyl 5-phosphate + NADPH + H(+) [RHEA:19541]

Sub-pathway: L-proline from L-glutamate 5-semialdehyde
Step 1 of 1: pyrroline-5-carboxylate reductase (EC 1.5.1.2). Genes: proC (GFC01_13010, A0A6N7IUH3)
  L-proline + NADP(+) = (S)-1-pyrroline-5-carboxylate + NADPH + 2 H(+) [RHEA:14109]
  L-proline + NAD(+) = (S)-1-pyrroline-5-carboxylate + NADH + 2 H(+) [RHEA:14105]

Pathway: L-proline biosynthesis (amino-acid biosynthesis) in Desulfofundulus thermobenzoicus.
